Pathway: Pyruvate metabolism - Tannerella forsythia
KEGG pathway tfo00620
Organism: Tannerella forsythia (Prokaryotes > Bacteria > Bacteroidota > Tannerella)
Projected from a reference pathway through KEGG orthologs, so not all of it need apply to this organism.
Class: Metabolism > Carbohydrate metabolism

[Pyruvate oxidation, pyruvate => acetyl-CoA (module M00307, complete in this genome)]
(1) Pyruvate + Thiamin diphosphate => 2-(alpha-Hydroxyethyl)thiamine diphosphate. Reaction R00014. No gene is listed for this step.
(2) 2-(alpha-Hydroxyethyl)thiamine diphosphate + Enzyme N6-(lipoyl)lysine => [Dihydrolipoyllysine-residue acetyltransferase] S-acetyldihydrolipoyllysine + Thiamin diphosphate. Reaction R03270. No gene is listed for this step.
(3) [Dihydrolipoyllysine-residue acetyltransferase] S-acetyldihydrolipoyllysine <=> Acetyl-CoA + Enzyme N6-(dihydrolipoyl)lysine. Reaction R02569. No gene is listed for this step.
Alternative to steps 1-3: Pyruvate => Acetyl-CoA. Pyruvate + CoA + NAD+ <=> Acetyl-CoA + CO2 + NADH + H+ (R00209, EC 1.2.1.104). Catalysed by dihydrolipoyl dehydrogenase: lpdA (BFO_3055). Alternatively: 2 Reduced ferredoxin + Acetyl-CoA + CO2 + 2 H+ <=> 2 Oxidized ferredoxin + Pyruvate + CoA (R01196, EC 1.2.7.1, 1.2.7.11). Catalysed by 2-oxoglutarate/2-oxoacid ferredoxin oxidoreductase subunit alpha: BFO_1760, BFO_2835; 2-oxoglutarate/2-oxoacid ferredoxin oxidoreductase subunit beta: BFO_1761, BFO_2833; pyruvate-ferredoxin/flavodoxin oxidoreductase: nifJ (BFO_3126). Alternatively: Pyruvate + CoA + Oxidized flavodoxin <=> Acetyl-CoA + CO2 + Reduced flavodoxin (R10866, EC 1.2.8.1). Catalysed by pyruvate-ferredoxin/flavodoxin oxidoreductase: nifJ.
(4) Enzyme N6-(dihydrolipoyl)lysine <=> Enzyme N6-(lipoyl)lysine. Enzyme N6-(dihydrolipoyl)lysine + NAD+ <=> Enzyme N6-(lipoyl)lysine + NADH + H+ (R07618, EC 1.8.1.4). Catalysed by dihydrolipoyl dehydrogenase: lpdA.

[Phosphate acetyltransferase-acetate kinase pathway, acetyl-CoA => acetate (module M00579, complete in this genome)]
(1) Acetyl-CoA <=> Acetyl phosphate. Acetyl-CoA + Orthophosphate <=> CoA + Acetyl phosphate (R00230, EC 2.3.1.8). Catalysed by phosphate acetyltransferase: pta (BFO_1346).
(2) Acetyl phosphate <=> Acetate. ATP + Acetate <=> ADP + Acetyl phosphate (R00315, EC 2.7.2.1). Catalysed by acetate kinase: ackA (BFO_1345).

[Further reactions]
Pyruvate <=> Phosphoenolpyruvate. ATP + Pyruvate + Orthophosphate <=> AMP + Phosphoenolpyruvate + Diphosphate (R00206, EC 2.7.9.1). Catalysed by pyruvate, orthophosphate dikinase: ppdK (BFO_2975).
Oxaloacetate <=> (S)-Malate. (S)-Malate + NAD+ <=> Oxaloacetate + NADH + H+ (R00342, EC 1.1.1.37). Catalysed by malate dehydrogenase: BFO_0515.
Phosphoenolpyruvate => Pyruvate. ATP + Pyruvate <=> ADP + Phosphoenolpyruvate (R00200, EC 2.7.1.40). Catalysed by pyruvate kinase: pyk (BFO_1460).
Acetate <=> Acetyl-CoA. ATP + Acetate + CoA <=> ADP + Acetyl-CoA + Orthophosphate (R00229, EC 6.2.1.13). Catalysed by acetate---CoA ligase (ADP-forming): BFO_0988.
Acetate <=> Acetyl adenylate. ATP + Acetate <=> Diphosphate + Acetyl adenylate (R00316, EC 6.2.1.1). Catalysed by acetyl-CoA synthetase: BFO_0175.
Acetyl adenylate <=> Acetyl-CoA. Acetyl adenylate + CoA <=> AMP + Acetyl-CoA (R00236, EC 6.2.1.1). Catalysed by acetyl-CoA synthetase: BFO_0175.
Pyruvate => Oxaloacetate. ATP + Pyruvate + HCO3- <=> ADP + Orthophosphate + Oxaloacetate (R00344, EC 6.4.1.1). Catalysed by pyruvate carboxylase subunit B: BFO_2712.
Acetyl-CoA => alpha-Isopropylmalate. alpha-Isopropylmalate + CoA <=> Acetyl-CoA + 3-Methyl-2-oxobutanoic acid + H2O (R01213, EC 2.3.3.13). Catalysed by 2-isopropylmalate synthase: leuA (BFO_0819).
Oxaloacetate <=> Phosphoenolpyruvate. ATP + Oxaloacetate <=> ADP + Phosphoenolpyruvate + CO2 (R00341, EC 4.1.1.49). Catalysed by phosphoenolpyruvate carboxykinase (ATP): pckA (BFO_0936).
Phosphoenolpyruvate => Pyruvate. Nucleoside triphosphate + Pyruvate <=> NDP + Phosphoenolpyruvate (R02320, EC 2.7.1.40). Catalysed by pyruvate kinase: pyk.
Oxaloacetate => Pyruvate. Oxaloacetate + 2 Sodium cation <=> Pyruvate + CO2 + 2 Sodium cation (R12212, EC 7.2.4.2). Catalysed by carboxybiotin decarboxylase: oadB (BFO_0962).
(S)-Malate <=> Fumarate. (S)-Malate <=> Fumarate + H2O (R01082, EC 4.2.1.2). Catalysed by fumarate hydratase, class I: fumB (BFO_1218).
(R)-S-Lactoylglutathione => (R)-Lactate. (R)-S-Lactoylglutathione + H2O <=> Glutathione + (R)-Lactate (R01736, EC 3.1.2.6). Catalysed by hydroxyacylglutathione hydrolase: BFO_2868.
(R)-S-Lactoylglutathione <=> Methylglyoxal. (R)-S-Lactoylglutathione <=> Glutathione + Methylglyoxal (R02530, EC 4.4.1.5). Catalysed by lactoylglutathione lyase: BFO_2156.

[Modules complete in this genome]
Phosphate acetyltransferase-acetate kinase pathway, acetyl-CoA => acetate (M00579)
Pyruvate oxidation, pyruvate => acetyl-CoA (M00307)
